Chorismate biosynthesis in Legionella sainthelensi

Class: Metabolic intermediate biosynthesis. Proteins placed by automatic annotation (unreviewed entries).

Sub-pathway: chorismate from D-erythrose 4-phosphate and phosphoenolpyruvate
Step 1 of 7: 3-deoxy-7-phosphoheptulonate synthase (EC 2.5.1.54). Genes: CAB17_10930 (A0A2H5FLT8)
  D-erythrose 4-phosphate + phosphoenolpyruvate + H2O = 7-phospho-2-dehydro-3-deoxy-D-arabino-heptonate + phosphate [RHEA:14717]
Step 2 of 7: 3-dehydroquinate synthase (EC 4.2.3.4). Genes: aroB (CAB17_08735, A0A2H5FKU6)
  7-phospho-2-dehydro-3-deoxy-D-arabino-heptonate = 3-dehydroquinate + phosphate [RHEA:21968]
Step 3 of 7: 3-dehydroquinate dehydratase (EC 4.2.1.10). Genes: aroQ (CAB17_00415, A0A2H5FGM7)
  3-dehydroquinate = 3-dehydroshikimate + H2O [RHEA:21096]
Step 4 of 7: shikimate dehydrogenase (NADP(+)) (EC 1.1.1.25). Genes: aroE (CAB17_05375, A0A2H5FQV1)
  shikimate + NADP(+) = 3-dehydroshikimate + NADPH + H(+) [RHEA:17737]
Step 5 of 7: shikimate kinase (EC 2.7.1.71). Genes: aroK (CAB17_08730, A0A0W0YC85), aroK (CAB17_19030, A0A2H5FRA1)
  shikimate + ATP = 3-phosphoshikimate + ADP + H(+) [RHEA:13121]
Step 6 of 7: 3-phosphoshikimate 1-carboxyvinyltransferase (EC 2.5.1.19). Genes: aroA (CAB17_13135, A0A2H5FR60)
  3-phosphoshikimate + phosphoenolpyruvate = 5-O-(1-carboxyvinyl)-3-phosphoshikimate + phosphate [RHEA:21256]
